ccrgem Chondrus 1.3: mannitol cycle
Organism: Chondrus crispus
3 reactions and 2 genes.

1. D-Mannitol-1-phosphate:NAD+ 5-oxidoreductase (MANNPDEHYDROG-RXN)
   D-mannitol 1-phosphate + NAD+ ⇌ β-D-fructofuranose 6-phosphate + NADH + H+  (cytosol)

2. ATP:D-fructose 6-phosphotransferase (FRUCTOKINASE-RXN)
   ATP + β-D-fructofuranose → β-D-fructofuranose 6-phosphate + ADP + H+  (cytosol)
   Genes: (CHC_T00007969001_1) or (CHC_T00008037001_1)

3. D-Mannitol-1-phosphate phosphohydrolase (MANNITOL-1-PHOSPHATASE-RXN)
   H2O + D-mannitol 1-phosphate → D-mannitol + phosphate  (cytosol)